Glycogen biosynthesis in Penicillium roqueforti FM164

Class: Glycan biosynthesis. Proteins placed by automatic annotation (unreviewed entries).

Member: glycogen(starch) synthase (EC 2.4.1.11). Genes: PROQFM164_S01g003497 (W6Q072)
  [(1->4)-alpha-D-glucosyl](n) + UDP-alpha-D-glucose = [(1->4)-alpha-D-glucosyl](n+1) + UDP + H(+) [RHEA:18549]
Other members. Genes: gbeA (PROQFM164_S01g002837, W6PZ69)
